Organism: Gymnodraco acuticeps. Proteins placed by automatic annotation (unreviewed entries).

Member: aldose 1-epimerase (EC 5.1.3.3). Genes: galm (A0A6P8VWX0)
  alpha-D-glucose = beta-D-glucose [RHEA:10264]
  alpha-D-galactose = beta-D-galactose [RHEA:28675]
Member: hexokinase (EC 2.7.1.1); glucokinase (EC 2.7.1.2). Genes: LOC117551423 (A0A6P8UTS5), hk1 (A0A6P8UTT1), LOC117550618 (A0A6P8V1F5)
  D-glucose + ATP = D-glucose 6-phosphate + ADP + H(+) [RHEA:17825]
  a D-hexose + ATP = a D-hexose 6-phosphate + ADP + H(+) [RHEA:22740]
Member: hexokinase (EC 2.7.1.1); glucokinase (EC 2.7.1.2). Genes: LOC117535459 (A0A6P8SYI7), LOC117553112 (A0A6P8V6T4), LOC117553106 (A0A6P8W566)
  D-glucose + ATP = D-glucose 6-phosphate + ADP + H(+) [RHEA:17825]
  a D-hexose + ATP = a D-hexose 6-phosphate + ADP + H(+) [RHEA:22740]
  D-fructose + ATP = D-fructose 6-phosphate + ADP + H(+) [RHEA:16125]
Member: hexokinase (EC 2.7.1.1); glucokinase (EC 2.7.1.2). Genes: gck (A0A6P8VQD4)
  D-glucose + ATP = D-glucose 6-phosphate + ADP + H(+) [RHEA:17825]
  a D-hexose + ATP = a D-hexose 6-phosphate + ADP + H(+) [RHEA:22740]
  D-fructose + ATP = D-fructose 6-phosphate + ADP + H(+) [RHEA:16125]
  D-mannose + ATP = D-mannose 6-phosphate + ADP + H(+) [RHEA:11028]

Pathway: hexose metabolism (carbohydrate metabolism) in Gymnodraco acuticeps.
